# Lipopolysaccharide biosynthesis - Methylobacterium radiotolerans
KEGG pathway mrd00540
Organism: Methylobacterium radiotolerans (Prokaryotes > Bacteria > Alphaproteobacteria > Methylobacterium)
Genes are placed on KEGG's reference pathway by orthology. The organism may not use every step.
Class: Metabolism > Glycan biosynthesis and metabolism

## KDO2-lipid A biosynthesis, Raetz pathway, LpxL-LpxM type (module M00060, partly present)
1. UDP-N-acetyl-alpha-D-glucosamine => UDP-3-O-(3-hydroxytetradecanoyl)-N-acetylglucosamine. (3R)-3-Hydroxytetradecanoyl-[acyl-carrier protein] + UDP-N-acetyl-alpha-D-glucosamine <=> Acyl-carrier protein + UDP-3-O-(3-hydroxytetradecanoyl)-N-acetylglucosamine (R04567, EC 2.3.1.129). Catalysed by UDP-N-acetylglucosamine acyltransferase: Mrad2831_3436.
2. UDP-3-O-(3-hydroxytetradecanoyl)-N-acetylglucosamine => UDP-3-O-(3-hydroxytetradecanoyl)-D-glucosamine. UDP-3-O-(3-hydroxytetradecanoyl)-N-acetylglucosamine + H2O <=> UDP-3-O-(3-hydroxytetradecanoyl)-D-glucosamine + Acetate (R04587, EC 3.5.1.108). Catalysed by UDP-3-O-[3-hydroxymyristoyl] N-acetylglucosamine deacetylase: Mrad2831_2349, Mrad2831_2875.
3. UDP-3-O-(3-hydroxytetradecanoyl)-D-glucosamine => UDP-2,3-bis(3-hydroxytetradecanoyl)glucosamine. UDP-3-O-(3-hydroxytetradecanoyl)-D-glucosamine + (3R)-3-Hydroxytetradecanoyl-[acyl-carrier protein] <=> UDP-2,3-bis(3-hydroxytetradecanoyl)glucosamine + Acyl-carrier protein (R04550, EC 2.3.1.191). Catalysed by UDP-3-O-[3-hydroxymyristoyl] glucosamine N-acyltransferase: Mrad2831_3438.
4. UDP-2,3-bis(3-hydroxytetradecanoyl)glucosamine => Lipid X. UDP-2,3-bis(3-hydroxytetradecanoyl)glucosamine + H2O <=> UMP + Lipid X (R04549, EC 3.6.1.54). Catalysed by UDP-2,3-diacylglucosamine hydrolase: Mrad2831_3435.
5. UDP-2,3-bis(3-hydroxytetradecanoyl)glucosamine + Lipid X => Lipid A disaccharide. UDP-2,3-bis(3-hydroxytetradecanoyl)glucosamine + Lipid X <=> UDP + Lipid A disaccharide (R04606, EC 2.4.1.182). Catalysed by lipid-A-disaccharide synthase: Mrad2831_3434.
6. Lipid A disaccharide => 2,3,2'3'-Tetrakis(3-hydroxytetradecanoyl)-D-glucosaminyl-1,6-beta-D-glucosamine 1,4'-bisphosphate. ATP + Lipid A disaccharide <=> ADP + 2,3,2'3'-Tetrakis(3-hydroxytetradecanoyl)-D-glucosaminyl-1,6-beta-D-glucosamine 1,4'-bisphosphate (R04657, EC 2.7.1.130). Catalysed by tetraacyldisaccharide 4'-kinase: Mrad2831_0888.
7. 2,3,2'3'-Tetrakis(3-hydroxytetradecanoyl)-D-glucosaminyl-1,6-beta-D-glucosamine 1,4'-bisphosphate => 3-Deoxy-D-manno-octulosonyl-lipid IV(A). 2,3,2'3'-Tetrakis(3-hydroxytetradecanoyl)-D-glucosaminyl-1,6-beta-D-glucosamine 1,4'-bisphosphate + CMP-3-deoxy-D-manno-octulosonate <=> 3-Deoxy-D-manno-octulosonyl-lipid IV(A) + CMP (R04658, EC 2.4.99.12). Catalysed by 3-deoxy-D-manno-octulosonic-acid transferase: Mrad2831_0889.
8. 3-Deoxy-D-manno-octulosonyl-lipid IV(A) => KDO2-lipid IVA. 3-Deoxy-D-manno-octulosonyl-lipid IV(A) + CMP-3-deoxy-D-manno-octulosonate <=> KDO2-lipid IVA + CMP (R05074, EC 2.4.99.13). Catalysed by 3-deoxy-D-manno-octulosonic-acid transferase: Mrad2831_0889.
9. KDO2-lipid IVA => Lauroyl-KDO2-lipid IV(A). Dodecanoyl-[acyl-carrier protein] + KDO2-lipid IVA <=> Lauroyl-KDO2-lipid IV(A) + Acyl-carrier protein (R05146, EC 2.3.1.241). Catalysed by Kdo2-lipid IVA lauroyltransferase/acyltransferase: Mrad2831_3066.
10. Lauroyl-KDO2-lipid IV(A) => KDO2-lipid A. Reaction R05075. No gene is listed for this step.

## Further reactions
* Lipid IVB => Deacyl-lipid IVB. Lipid IVB + H2O <=> Deacyl-lipid IVB + (R)-3-Hydroxymyristic acid (R12198, EC 3.1.1.-). Catalysed by lipid A 3-O-deacylase: Mrad2831_2958.
* 2,3,2'3'-Tetrakis(3-hydroxytetradecanoyl)-D-glucosaminyl-1,6-beta-D-glucosamine 1,4'-bisphosphate => Deacyl-lipid IVA. 2,3,2'3'-Tetrakis(3-hydroxytetradecanoyl)-D-glucosaminyl-1,6-beta-D-glucosamine 1,4'-bisphosphate + H2O <=> Deacyl-lipid IVA + (R)-3-Hydroxymyristic acid (R12199, EC 3.1.1.-). Catalysed by lipid A 3-O-deacylase: Mrad2831_2958.
* Octadecanoyl-[acyl-carrier protein] + H. pylori KDO2-lipid IVA <=> Stearoyl-KDO2-lipid IVA + Acyl-carrier protein (R12193, EC 2.3.1.-). Catalysed by Kdo2-lipid IVA lauroyltransferase/acyltransferase: Mrad2831_3066.
* 3-Deoxy-D-manno-octulosonyl-lipid IV(A) + CMP-3-deoxy-D-manno-octulosonate <=> Di[3-deoxy-D-manno-octulosonyl]-lipid IV(A) + CMP (R06285, EC 2.4.99.13). Catalysed by 3-deoxy-D-manno-octulosonic-acid transferase: Mrad2831_0889.
